A KEGG organism pathway
Organism: Patiria miniata (bat star) (Eukaryotes > Animals > other Deuterostomes > Echinoderms)
Genes are placed on KEGG's reference pathway by orthology. The organism may not use every step.
Only part of this genome's gene assignments is listed here.

Reactions:
- (Glc)3 (GlcNAc)2 (Man)9 (PP-Dol)1 + Protein asparagine => Dolichyl diphosphate + (Glc)3 (GlcNAc)2 (Man)9 (Asn)1. Protein asparagine + G00008 <=> Dolichyl diphosphate + G00009 (R05976, EC 2.4.99.18). Catalysed by dolichyl-diphosphooligosaccharide---protein glycosyltransferase subunit 2 (ribophorin II): rpn2 (119724790); dolichyl-diphosphooligosaccharide---protein glycosyltransferase subunit DDOST/WBP1: ddost (119745864); dolichyl-diphosphooligosaccharide---protein glycosyltransferase subunit MAGT1/TUSC3: 119733805; oligosaccharyltransferase complex subunit OSTC: ostc (119729951).
- GDP-D-mannose + G00003 <=> GDP + G00004 (R05973, EC 2.4.1.132). Catalysed by alpha-1,3/alpha-1,6-mannosyltransferase: 119722503.
- GDP-D-mannose + G00004 <=> GDP + G00005 (R06238, EC 2.4.1.257). Catalysed by alpha-1,3/alpha-1,6-mannosyltransferase: 119722503.

Other genes on the map:
- 119745803: N-acetyllactosaminide alpha-2,3-sialyltransferase (sialyltransferase 6) [K00781; EC 2.4.3.6]

The pathway described above: Various types of N-glycan biosynthesis - Patiria miniata (bat star)
KEGG pathway pmin00513
Class: Metabolism > Glycan biosynthesis and metabolism
